Organism: Geomonas paludis RG22, genome GCF_023221575.1 (Thermodesulfobacteriota); 2 of 17 orthologous groups of one pathway present.

- Ycf3, Photosystem I assembly protein Ycf3, contains TPR repeats (COG5713): M1B72_RS12290 (WP_183347069.1, 150 aa)
- Ycf37, Photosystem I assembly protein Ycf37, contains TPR repeats (COG5714): M1B72_RS05045 (WP_183348301.1, 594 aa), M1B72_RS06140 (WP_183349007.1, 868 aa)
Not found in this genome: PsaA (COG5701), PsaB (COG5702), PsaC (COG5703), PsaD (COG5704), PsaE (COG5705), PsaF (COG5706), PsaI (COG5707), PsaJ (COG5708), PsaK (COG5709), PsaL (COG5710), PsaM (COG5711), Ycf4 (COG5712), Ycf33 (COG5715), LHCA5 (COG5743), PsaX (COG5745)

Pathway or system: Photosystem I.
